Organism: Physcomitrium patens
Source: MapMan bin assignment (PLAZA 5.0)

Genes assigned to this bin (1):
- LOC112277192 (mitochondrial import inner membrane translocase subunit TIM13)

MapMan bin: Protein translocation > mitochondrion > inner mitochondrion membrane TIM22 insertion system > component Tim13
Identifier: 23.2.4.5
Parent bin: Protein translocation > mitochondrion > inner mitochondrion membrane TIM22 insertion system
